Removal of superoxide radicals

Organism: Eucalyptus grandis
Source: Plant Reactome R-EGR-1119403

Inferred computationally, by protein orthology, from the curated rice pathway; names of forms and residue numbers follow that pathway's proteins.

Part of: Reactive oxygen species (ROS) homeostasis

Steps, following the curated links (steps without a link are placed after those that make their inputs):

Step 1. Superoxide dismutase cytosol
H+ + O2.- → O2 + H2O2
Compartment: cytosol
Catalysed by: Homologues of copper/zinc superoxide dismutase, superoxide dismutase copper chaperone activity
Where:
  O2.- = superoxide
  Homologues of copper/zinc superoxide dismutase = any of LOC104430936, LOC104415501
Follows, from another pathway: RBOHs generate superoxide from oxygen in plasma membrane (in Generation of superoxide radicals)
Next: step 2

Step 2. Catalase cytosol
2 H2O2 → H2O + O2
Compartment: cytosol
Catalysed by: Homologues of OsAPx1 - Cytosolic Ascorbate Peroxidase encoding gene 1-8 (LOC_OS03G17690.1)
Where:
  Homologues of OsAPx1 - Cytosolic Ascorbate Peroxidase encoding gene 1-8 (LOC_OS03G17690.1) = any of LOC104432832, LOC104435850

Step 3. Superoxide dismutase mt
H+ + O2.- → O2 + H2O2
Compartment: mitochondrial matrix
Catalysed by: LOC104420993 [mitochondrion]
Follows, from another pathway: RBOHs generate superoxide from oxygen during respiration in the mitochondria (in Generation of superoxide radicals)

Step 4. Superoxide dismutase plastid
2 H+ [plastid stroma] + O2.- [plastid stroma] → H2O2 [plastid stroma] + O2 [plastid]
Catalysed by: SOD/SODCC [plastid], superoxide dismutase activity (EC 1.15.1.1)
Where:
  SOD/SODCC = any of LOC104454016, LOC104434050, Homologues of superoxide dismutase
  Homologues of superoxide dismutase = any of LOC104450243, LOC104424304
Follows, from another pathway: RBOH generate superoxide from oxygen in plastid (in Generation of superoxide radicals)
Leads on, in another pathway, to: Removal of superoxide radicals

Step 5. peroxidase (oxidase) activity in extracellular matrix
H2O2 + 2 phenolic donor → 2 phenoxyl radical of a phenolic donor + 2 H2O
Compartment: extracellular region
Catalysed by: Homologues of OsPRX95, peroxidase activity (EC 1.11.1.7)
Where:
  phenoxyl radical of a phenolic donor = phenolic radical donor
  Homologues of OsPRX95 = any of OsPRX95 (EUGRSUZ_E041212), OsPRX95 (LOC104445538), OsPRX95 (EUGRSUZ_E04120), OsPRX95 (LOC104437647), OsPRX95 (LOC104445539), OsPRX95 (LOC104437651), OsPRX95 (LOC104445533), OsPRX95 (LOC104437652)
Follows, from another pathway: peroxidase (ROS generating) activity in extracellular matrix (in Generation of superoxide radicals)

Genes (17): EUGRSUZ_E04120, EUGRSUZ_E041212, LOC104415501, LOC104420993, LOC104424304, LOC104430936, LOC104432832, LOC104434050, LOC104435850, LOC104437647, LOC104437651, LOC104437652, LOC104445533, LOC104445538, LOC104445539, LOC104450243, LOC104454016